# Taurine and hypotaurine metabolism - Rugositalea oryzae
KEGG pathway rhz00430
Organism: Rugositalea oryzae (Prokaryotes > Bacteria > Alphaproteobacteria > Rugositalea)
Genes are placed on KEGG's reference pathway by orthology. The organism may not use every step.
Class: Metabolism > Metabolism of other amino acids

[Reactions]
- L-Glutamate => 2-Oxoglutarate. L-Glutamate + NAD+ + H2O <=> 2-Oxoglutarate + Ammonia + NADH + H+ (R00243, EC 1.4.1.2). Catalysed by glutamate dehydrogenase: RHPLAN_01870.
- Taurine => 5-L-Glutamyl-taurine. (5-L-Glutamyl)-peptide + Taurine <=> Peptide + 5-L-Glutamyl-taurine (R01687, EC 2.3.2.2). Catalysed by gamma-glutamyltranspeptidase / glutathione hydrolase: RHPLAN_01930, RHPLAN_09520, RHPLAN_69430.
